# RrC9921_p1 targets

Organism: Raphanus raphanistrum
Source: PlantRegMap
Method: promoter scan with the factor's binding motif, no further support

Genes with the motif in their promoter (579):
RrC1002_p4, RrC10161_p1, RrC10163_p2, RrC10166_p1, RrC10167_p1, RrC1024_p1, RrC102_p12, RrC102_p13, RrC10371_p1, RrC10405_p1, RrC10405_p2, RrC10417_p1, RrC1049_p3, RrC10572_p1, RrC10634_p2, RrC10770_p1, RrC10784_p1, RrC10824_p2, RrC1092_p2, RrC1096_p4, RrC109_p2, RrC11013_p1, RrC110_p14, RrC1110_p2, RrC11126_p1,
RrC1114_p2, RrC11181_p3, RrC11216_p2, RrC11235_p1, RrC11245_p1, RrC11286_p1, RrC11292_p1, RrC1130_p5, RrC1132_p2, RrC11351_p1, RrC11354_p1, RrC1136_p1, RrC1136_p2, RrC11410_p2, RrC11491_p1, RrC11510_p1, RrC11533_p1, RrC11536_p1, RrC1161_p3, RrC11777_p1, RrC11786_p1, RrC11824_p1, RrC1197_p5, RrC12015_p1, RrC12067_p1,
RrC120_p12, RrC12169_p1, RrC1216_p1, RrC1233_p8, RrC1233_p9, RrC1249_p1, RrC1254_p5, RrC1256_p1, RrC1256_p4, RrC125_p5, RrC125_p8, RrC1263_p4, RrC12731_p1, RrC1284_p7, RrC1288_p1, RrC12945_p2, RrC13014_p2, RrC1309_p2, RrC13127_p1, RrC13145_p1, RrC13147_p2, RrC131_p8, RrC13245_p1, RrC1327_p2, RrC1328_p2,
RrC13312_p1, RrC13358_p1, RrC1339_p1, RrC13461_p1, RrC13470_p2, RrC13538_p2, RrC13582_p1, RrC135_p1, RrC1362_p3, RrC1365_p1, RrC13667_p1, RrC1373_p4, RrC1375_p2, RrC137_p7, RrC13907_p3, RrC13937_p1, RrC13990_p1, RrC141_p1, RrC14219_p2, RrC14270_p1, RrC14358_p1, RrC143_p4, RrC143_p5, RrC14436_p1, RrC14457_p1,
RrC1446_p4, RrC1472_p1, RrC1476_p1, RrC1477_p1, RrC14869_p1, RrC1486_p3, RrC1491_p3, RrC14_p15, RrC15001_p1, RrC1503_p5, RrC15096_p1, RrC15145_p1, RrC1519_p2, RrC1526_p5, RrC1534_p3, RrC15407_p1, RrC15422_p1, RrC1550_p3, RrC1552_p3, RrC15596_p2, RrC15630_p1, RrC15637_p1, RrC15734_p1, RrC15884_p1, RrC1597_p2,
RrC1609_p2, RrC1611_p1, RrC1628_p2, RrC16317_p1, RrC16434_p1, RrC164_p7, RrC16619_p1, RrC16627_p1, RrC16687_p1, RrC16700_p1, RrC1678_p6, RrC16806_p1, RrC168_p2, RrC16947_p1, RrC169_p11, RrC1717_p4, RrC1717_p5, RrC173_p11, RrC1744_p1, RrC17472_p1, RrC17472_p2, RrC17536_p1, RrC1754_p4, RrC1756_p6, RrC17747_p1,
RrC1777_p5, RrC1781_p2, RrC17830_p1, RrC1787_p2, RrC17905_p1, RrC1801_p3, RrC1821_p1, RrC18380_p1, RrC18483_p1, RrC184_p7, RrC1852_p1, RrC1852_p2, RrC1853_p4, RrC18540_p1, RrC1859_p5, RrC1859_p6, RrC18642_p1, RrC186_p4, RrC1873_p2, RrC18816_p1, RrC18846_p1, RrC18862_p1, RrC18984_p2, RrC1905_p2, RrC19071_p1,
RrC19088_p1, RrC1911_p3, RrC1911_p4, RrC19234_p1, RrC19349_p1, RrC1946_p4, RrC19505_p1, RrC1954_p6, RrC195_p4, RrC19735_p1, RrC19780_p1, RrC19928_p1, RrC1998_p5, RrC20079_p2, RrC2008_p7, RrC2011_p5, RrC201_p8, RrC201_p9, RrC2021_p4, RrC20320_p1, RrC2041_p2, RrC2055_p1, RrC205_p6, RrC2076_p3, RrC20870_p1,
RrC20950_p2, RrC21069_p1, RrC21076_p1, RrC210_p5, RrC21131_p1, RrC211_p6, RrC21265_p1, RrC2131_p1, RrC21383_p1, RrC21389_p1, RrC21502_p1, RrC2168_p2, RrC21704_p1, RrC21707_p1, RrC21745_p1, RrC21793_p1, RrC2184_p1, RrC22095_p1, RrC2211_p4, RrC2218_p3, RrC221_p3, RrC22538_p1, RrC2258_p2, RrC22598_p1, RrC2259_p5,
RrC2271_p3, RrC23136_p1, RrC2329_p4, RrC23348_p1, RrC23589_p1, RrC2373_p3, RrC2380_p3, RrC23896_p1, RrC23896_p2, RrC23945_p1, RrC2398_p1, RrC2407_p2, RrC241_p1, RrC2435_p1, RrC2436_p2, RrC2444_p1, RrC24497_p1, RrC24521_p1, RrC2479_p1, RrC247_p4, RrC24893_p1, RrC2490_p5, RrC25299_p1, RrC252_p2, RrC2531_p2,
RrC2531_p3, RrC25478_p1, RrC2584_p2, RrC2612_p2, RrC2627_p4, RrC26289_p1, RrC2633_p1, RrC2649_p2, RrC26513_p1, RrC2673_p1, RrC267_p1, RrC2702_p1, RrC2707_p2, RrC27268_p1, RrC272_p6, RrC27323_p1, RrC2748_p1, RrC27606_p1, RrC280_p3, RrC2819_p5, RrC281_p1, RrC2832_p1, RrC28388_p1, RrC2838_p1, RrC283_p5,
RrC285_p7, RrC2867_p3, RrC2894_p3, RrC28999_p1, RrC2902_p2, RrC2902_p3, RrC292_p9, RrC2938_p3, RrC2945_p3, RrC29562_p1, RrC2971_p3, RrC29797_p1, RrC2_p6, RrC3013_p3, RrC30411_p1, RrC30427_p1, RrC3055_p1, RrC30847_p1, RrC3092_p2, RrC31026_p1, RrC31975_p1, RrC32318_p1, RrC3231_p1, RrC3231_p2, RrC32599_p1,
RrC3267_p2, RrC32723_p1, RrC3273_p1, RrC3273_p2, RrC3276_p1, RrC327_p7, RrC328_p1, RrC3309_p1, RrC3312_p1, RrC332_p5, RrC3341_p5, RrC3354_p2, RrC3354_p3, RrC3361_p2, RrC3402_p5, RrC34053_p1, RrC3412_p2, RrC3415_p3, RrC345_p1, RrC345_p2, RrC34630_p1, RrC347_p1, RrC352_p6, RrC3532_p1, RrC3536_p1,
RrC3576_p2, RrC3581_p4, RrC3615_p1, RrC365_p12, RrC3687_p2, RrC37125_p1, RrC371_p8, RrC373_p4, RrC3742_p1, RrC3774_p1, RrC3836_p3, RrC3841_p2, RrC3846_p2, RrC3861_p2, RrC3872_p2, RrC3880_p2, RrC3881_p2, RrC3893_p2, RrC3930_p1, RrC3952_p1, RrC3956_p1, RrC3985_p4, RrC40156_p1, RrC4023_p3, RrC4023_p4,
RrC4052_p1, RrC4081_p1, RrC4083_p3, RrC4083_p4, RrC4109_p1, RrC41192_p1, RrC4121_p3, RrC4157_p2, RrC415_p3, RrC4166_p3, RrC417_p7, RrC4195_p6, RrC429_p4, RrC4309_p3, RrC430_p4, RrC4318_p2, RrC432_p1, RrC442_p4, RrC4454_p2, RrC4498_p1, RrC450_p3, RrC4514_p1, RrC4548_p3, RrC4554_p2, RrC4564_p2,
RrC4577_p8, RrC458_p6, RrC4592_p2, RrC45_p14, RrC460_p4, RrC4658_p1, RrC465_p1, RrC4662_p1, RrC46642_p1, RrC4669_p1, RrC4693_p2, RrC4760_p1, RrC4760_p3, RrC478_p5, RrC4791_p1, RrC483_p6, RrC49011_p1, RrC4927_p1, RrC4938_p1, RrC4944_p2, RrC499_p8, RrC50195_p1, RrC502_p4, RrC5073_p1, RrC509_p1,
RrC51107_p1, RrC5178_p1, RrC522_p1, RrC528_p1, RrC5303_p2, RrC5338_p2, RrC5345_p1, RrC5357_p3, RrC5367_p2, RrC5370_p3, RrC5389_p1, RrC539_p4, RrC54385_p1, RrC544_p2, RrC5457_p1, RrC548_p3, RrC5499_p2, RrC552_p3, RrC5543_p1, RrC5545_p2, RrC5556_p1, RrC5556_p2, RrC5570_p1, RrC5582_p2, RrC5582_p3,
RrC5585_p3, RrC561_p2, RrC562_p2, RrC5635_p3, RrC5642_p3, RrC565_p4, RrC5660_p1, RrC5660_p3, RrC5680_p2, RrC575_p4, RrC5760_p1, RrC5760_p2, RrC577_p6, RrC5788_p3, RrC5839_p4, RrC584_p10, RrC5863_p2, RrC5876_p1, RrC5885_p1, RrC588_p4, RrC589_p6, RrC5925_p1, RrC5942_p4, RrC5976_p2, RrC5999_p1,
RrC59_p7, RrC6020_p1, RrC6028_p1, RrC6037_p1, RrC6044_p2, RrC6044_p3, RrC6047_p1, RrC606_p10, RrC6153_p1, RrC6212_p2, RrC621_p4, RrC6231_p1, RrC628_p5, RrC6306_p1, RrC6307_p1, RrC630_p1, RrC6336_p3, RrC635_p6, RrC642_p4, RrC6470_p2, RrC651_p2, RrC653_p6, RrC6582_p1, RrC6596_p1, RrC65_p14,
RrC6655_p2, RrC6682_p1, RrC6712_p2, RrC671_p2, RrC671_p3, RrC6790_p1, RrC683_p3, RrC6898_p1, RrC6925_p1, RrC693_p4, RrC6947_p3, RrC6968_p2, RrC7012_p1, RrC7018_p1, RrC70_p3, RrC7102_p1, RrC710_p5, RrC716_p4, RrC718_p5, RrC718_p8, RrC719_p5, RrC724_p1, RrC7303_p4, RrC732_p2, RrC7361_p1,
RrC736_p1, RrC7375_p1, RrC7404_p1, RrC7410_p2, RrC743_p1, RrC7444_p2, RrC7467_p1, RrC7468_p1, RrC7514_p1, RrC7580_p2, RrC7610_p1, RrC7610_p2, RrC7633_p1, RrC7650_p1, RrC767_p4, RrC7687_p1, RrC7688_p1, RrC77_p4, RrC77_p7, RrC7884_p1, RrC78_p3, RrC7952_p3, RrC799_p7, RrC801_p2, RrC8058_p1,
RrC8065_p2, RrC8067_p2, RrC806_p8, RrC8085_p2, RrC8154_p2, RrC824_p4, RrC8316_p2, RrC8368_p1, RrC8404_p1, RrC8406_p2, RrC840_p7, RrC8427_p2, RrC842_p8, RrC8470_p1, RrC8501_p1, RrC8545_p2, RrC854_p4, RrC85_p6, RrC861_p4, RrC861_p5, RrC8648_p1, RrC8652_p1, RrC8662_p2, RrC8692_p1, RrC86_p10,
RrC879_p4, RrC8806_p3, RrC8855_p1, RrC8991_p1, RrC901_p1, RrC913_p1, RrC9142_p1, RrC918_p2, RrC9235_p2, RrC925_p1, RrC9319_p1, RrC9352_p2, RrC937_p3, RrC938_p5, RrC9392_p1, RrC9392_p3, RrC939_p1, RrC9412_p3, RrC944_p2, RrC9665_p2, RrC9766_p1, RrC976_p2, RrC97_p6, RrC980_p3, RrC9847_p1,
RrC985_p2, RrC990_p1, RrC9937_p1, RrC9946_p2
